Organism: Gemmobacter lutimaris. Proteins placed by automatic annotation (unreviewed entries).

Sub-pathway: iminoaspartate from L-aspartate (dehydrogenase route)
Step 1 of 1: aspartate dehydrogenase (EC 1.4.1.21). Genes: nadX (D2N39_15525, A0A398BUW2)
  L-aspartate + NADP(+) + H2O = oxaloacetate + NH4(+) + NADPH + H(+) [RHEA:11784]
  L-aspartate + NAD(+) + H2O = oxaloacetate + NH4(+) + NADH + H(+) [RHEA:11788]

Sub-pathway: iminoaspartate from L-aspartate (oxidase route)
Step 1 of 1: L-aspartate oxidase (EC 1.4.3.16). Genes: D2N39_21115 (A0A398BPV1)
  L-aspartate + O2 = iminosuccinate + H2O2 [RHEA:25876]

Sub-pathway: nicotinate D-ribonucleotide from nicotinate
Step 1 of 1: nicotinate phosphoribosyltransferase (EC 6.3.4.21). Genes: pncB (D2N39_07070, A0A398BTZ1)
  5-phospho-alpha-D-ribose 1-diphosphate + nicotinate + ATP + H2O = nicotinate beta-D-ribonucleotide + ADP + phosphate + diphosphate [RHEA:36163]

Sub-pathway: quinolinate from L-kynurenine
Step 2 of 3: kynureninase (EC 3.7.1.3). Genes: kynU (D2N39_01730, A0A398BU49)
  L-kynurenine + H2O = anthranilate + L-alanine + H(+) [RHEA:16813]
  3-hydroxy-L-kynurenine + H2O = 3-hydroxyanthranilate + L-alanine + H(+) [RHEA:25143]
Step 3 of 3: 3-hydroxyanthranilate 3,4-dioxygenase (EC 1.13.11.6). Genes: nbaC (D2N39_15495, A0A398BSU9)
  3-hydroxyanthranilate + O2 = (2Z,4Z)-2-amino-3-carboxymuconate 6-semialdehyde [RHEA:17953]

Sub-pathway: quinolinate from iminoaspartate
Step 1 of 1: quinolinate synthase (EC 2.5.1.72). Genes: nadA (D2N39_21120, A0A398BLM1)
  iminosuccinate + dihydroxyacetone phosphate = quinolinate + phosphate + 2 H2O + H(+) [RHEA:25888]

Sub-pathway: nicotinate D-ribonucleotide from quinolinate
Step 1 of 1: nicotinate-nucleotide diphosphorylase (carboxylating) (EC 2.4.2.19). Genes: nadC (D2N39_21110, A0A398BHD4)
  nicotinate beta-D-ribonucleotide + CO2 + diphosphate = quinolinate + 5-phospho-alpha-D-ribose 1-diphosphate + 2 H(+) [RHEA:12733]

Sub-pathway: deamido-NAD(+) from nicotinate D-ribonucleotide
Step 1 of 1: nicotinate-nucleotide adenylyltransferase (EC 2.7.7.18). Genes: nadD (D2N39_03625, A0A398BWJ3)
  nicotinate beta-D-ribonucleotide + ATP + H(+) = deamido-NAD(+) + diphosphate [RHEA:22860]

Sub-pathway: NAD(+) from deamido-NAD(+) (L-Gln route)
Step 1 of 1: NAD(+) synthase (glutamine-hydrolyzing) (EC 6.3.5.1). Genes: nadE (D2N39_09040, A0A398BXL8)
  deamido-NAD(+) + L-glutamine + ATP + H2O = L-glutamate + AMP + diphosphate + NAD(+) + H(+) [RHEA:24384]

Pathway: NAD(+) biosynthesis (cofactor biosynthesis) in Gemmobacter lutimaris.
